# Steroid biosynthesis - Tetranychus urticae (two-spotted spider mite)
KEGG pathway tut00100
Organism: Tetranychus urticae (two-spotted spider mite) (Eukaryotes > Animals > other Arthropods > Chelicerates)
Projected from a reference pathway through KEGG orthologs, so not all of it need apply to this organism.
Class: Metabolism > Lipid metabolism

[Reactions]
5-Dehydroavenasterol <=> Isofucosterol (R07487, EC 1.3.1.21). Catalysed by 7-dehydrocholesterol reductase: LBR (107368480).
5-Dehydroepisterol <=> 24-Methylenecholesterol (R07492, EC 1.3.1.21). Catalysed by 7-dehydrocholesterol reductase: LBR.
7-Dehydrocholesterol => Cholesterol. Cholesterol + NAD+ <=> 7-Dehydrocholesterol + NADH + H+ (R01451, EC 1.3.1.21). Catalysed by 7-dehydrocholesterol reductase: LBR.
7-Dehydrocholesterol => Cholesterol. Cholesterol + NADP+ <=> 7-Dehydrocholesterol + NADPH + H+ (R01456, EC 1.3.1.21). Catalysed by 7-dehydrocholesterol reductase: LBR.
Cholesterol <=> Cholesterol ester. Acyl-CoA + Cholesterol <=> CoA + Cholesterol ester (R01461, EC 2.3.1.26). Catalysed by sterol O-acyltransferase: 107364500.
Cholesterol ester => Cholesterol. Cholesterol ester + H2O <=> Cholesterol + Fatty acid (R01462, EC 3.1.1.13). Catalysed by lysosomal acid lipase/cholesteryl ester hydrolase: 107359163, 107360085, 107363149, 107363910, 107361060, 107361824, 107360838, 107363516, 107370456, 112539985, 107366721, 107368384, 107366034, 107366035, 107367171, 107371193, 107366272, 107366321, 107371925, 107364920, 107366113, 107371673, 107371775, 107370458, 112539770, 112539773, 112539959, 112539986, 107366160, 107360830, 107370455, 107370868, 107366159, 107370454, 107367780.
